Path2Models BMID000000142356: Nitrotoluene degradation
Organism: Streptomyces hygroscopicus subsp. jinggangensis (strain 5008)
4 reactions and 6 genes.
The model assigns no subsystems; reactions are grouped by the KEGG pathway of their KEGG reaction, so a group may be only a fragment of its pathway. Arrows are two-way because the pipeline did not curate directions.

1. R08034 (MNXR17778_i), EC 1.12.7.2, 1.12.99.6, 1.2.7.1, 1.2.7.4, 1.2.99.2, 2.1.1.245
   2,4-Diamino-6-nitrotoluene <-> 2,4-Diamino-6-hydroxylaminotoluene  (intracellular)
   Genes: SHJG_7238 or SHJG_8356 or SHJG_8357 or SHJG_1961 or SHJG_1962

2. R08042 (MNXR17785_i), EC 1.-.-.-
   H2O + 2-hydroxylamino-4,6-dinitrotoluene + 2 NAD(+) <-> 2 H(+) + 2 NADH(2-) + 2,4,6-trinitrotoluene  (intracellular)
   Genes: SHJG_0022

3. R08017 (MNXR17762_i), EC 1.-.-.-
   2 H(+) + 2 NADH(2-) + 2,4,6-trinitrotoluene <-> 4-hydroxylamino-2,6-dinitrotoluene + H2O + 2 NAD(+)  (intracellular)
   Genes: SHJG_0022

4. R08014 (MNXR8970_i), EC 1.-.-.-, 1.7.1.-
   2 H(+) + 2,4,6-trinitrotoluene + 2 NADPH <-> 4-hydroxylamino-2,6-dinitrotoluene + H2O + 2 NADP(+)  (intracellular)
   Genes: SHJG_0022

Genes: SHJG_7238, SHJG_8356, SHJG_8357, SHJG_1961, SHJG_1962, SHJG_0022